A KEGG organism pathway
Organism: Equus caballus (horse) (Eukaryotes > Animals > Mammals > Perissodactyla)
Genes are placed on KEGG's reference pathway by orthology. The organism may not use every step.

## Interactions and regulation (reference wiring, genes placed by orthology)
- Key: -> activation, -| inhibition, => induced expression, =| repressed expression, --- binding, -+- dissociation, ..> indirect effect, -/- lost interaction, ... state change.
- Triiodothyronine -> the complex of ITGB3 + ITGAV
- the complex of ITGB3 + ITGAV -> PLCB4 group (PLCB4, PLCB1, PLCB3, PLCB2, PLCD1, PLCD4, PLCD3, PLCE1, PLCG1, PLCG2, PLCZ1, 111767502 [PLCZ]); HRAS group (HRAS, KRAS, NRAS, 100051785 [KRAS]) (indirect effect)
- HRAS group -> RAF1
- RAF1 -> MAP2K1/MAP2K2 (phosphorylation)
- MAP2K1/MAP2K2 -> MAPK1/MAPK3 (phosphorylation)
- MAPK1/MAPK3 -> STAT1; TP53; ESR1; THRB (phosphorylation)
- MAPK1/MAPK3 -> ATP1A1 group (ATP1A1, ATP1A2, ATP1A4, ATP1A3, ATP1B1, ATP1B4, ATP1B3, ATP1B2, FXYD2)
- PLCB4 group -> D-myo-Inositol 1,4,5-trisphosphate; Diacylglycerol
- Diacylglycerol -> PRKCA/PRKCB/PRKCG
- PRKCA/PRKCB/PRKCG -> MAPK1/MAPK3 (indirect effect)
- PRKCA/PRKCB/PRKCG -> SLC9A1 (phosphorylation)
- 3',5'-Cyclic AMP -> PRKACB/PRKACA
- PRKACB/PRKACA -> MAP2K1/MAP2K2
- the complex of NCOR1 + SIN3A + HDAC1/HDAC2/HDAC3 --- the complex of THRA/THRB + RXRA/RXRB/RXRG
- Triiodothyronine --- THRA/THRB
- Thyroxine -> the complex of ITGB3 + ITGAV
- Calcium cation -> PRKCA/PRKCB/PRKCG
- the complex of KAT2A/KAT2B + NCOA1/NCOA2/NCOA3 + EP300/CREBBP --- the complex of THRA/THRB + RXRA/RXRB/RXRG
- the complex of MED4 group (MED4, MED12L, MED12, MED13L, MED13, MED14, MED16, MED17, MED24, MED27, MED30) + MED1 + MED4 group --- the complex of THRA/THRB + RXRA/RXRB/RXRG
- Triiodothyronine -> the complex of ITGB3 + ITGAV
- the complex of ITGB3 + ITGAV -> SRC
- SRC -> PIK3CD group (PIK3CD, PIK3CB, PIK3CA, PIK3R1, PIK3R3, PIK3R2) (phosphorylation)
- PIK3CD group -> ATP1A1 group (indirect effect)
- PIK3CD group -> Phosphatidylinositol-3,4,5-trisphosphate
- PIK3CD group -> THRA
- PIK3CD group => RCAN2; HIF1A (indirect effect)
- Phosphatidylinositol-3,4,5-trisphosphate -> AKT3/AKT1/AKT2
- AKT3/AKT1/AKT2 -> MDM2; TBC1D4; PFKFB2 (phosphorylation)
- AKT3/AKT1/AKT2 -| GSK3B; TSC2; BAD; FOXO1; CASP9 (phosphorylation)
- TSC2 -| RHEB
- RHEB -> MTOR
- GSK3B -| CTNNB1 (phosphorylation)
- MDM2 -| TP53
- HIF1A => SLC2A1; PFKM/PFKL/PFKP
- THRB => CCND1; GATA4; RCAN1; HIF1A; MYC; MYH6/MYH7; ATP2A1/ATP2A3/ATP2A2; PLN; WNT4; CTNNB1
- Triiodothyronine --- THRB; THRA
- THRB -> PIK3CD group
- PDPK1 -> AKT3/AKT1/AKT2
- THRA => MYH6/MYH7; ATP2A1/ATP2A3/ATP2A2; PLN; WNT4; CTNNB1; NOTCH1 group (NOTCH1, NOTCH2, NOTCH3, NOTCH4); BMP4
- Thyroxine --- THRA
- THRA -> ACTB/ACTG1

## Genes
- WNT4 (100071678): protein Wnt-4 isoform X1 [K00408]
- PFKM (100034116): ATP-dependent 6-phosphofructokinase, muscle type [K00850; EC 2.7.1.11]
- PFKL (100056927): ATP-dependent 6-phosphofructokinase, liver type [K00850; EC 2.7.1.11]
- PFKP (100070818): ATP-dependent 6-phosphofructokinase, platelet type isoform X1 [K00850; EC 2.7.1.11]
- PIK3CD (100051623): phosphatidylinositol 4,5-bisphosphate 3-kinase catalytic subunit delta isoform isoform X1 [K00922; EC 2.7.1.153]
- PIK3CB (100051753): phosphatidylinositol 4,5-bisphosphate 3-kinase catalytic subunit beta isoform [K00922; EC 2.7.1.153]
- PIK3CA (100058141): phosphatidylinositol 4,5-bisphosphate 3-kinase catalytic subunit alpha isoform isoform X1 [K00922; EC 2.7.1.153]
- PLCG1 (100070545): 1-phosphatidylinositol 4,5-bisphosphate phosphodiesterase gamma-1 isoform X3 [K01116; EC 3.1.4.11]
- FXYD2 (100629801): sodium/potassium-transporting ATPase subunit gamma isoform X1 [K01538]
- ATP1A1 (100034139): sodium/potassium-transporting ATPase subunit alpha-1 precursor [K01539; EC 7.2.2.13]
- ATP1A2 (100058251): sodium/potassium-transporting ATPase subunit alpha-2 [K01539; EC 7.2.2.13]
- ATP1A4 (100058301): sodium/potassium-transporting ATPase subunit alpha-4 isoform X1 [K01539; EC 7.2.2.13]
- ATP1A3 (100069796): sodium/potassium-transporting ATPase subunit alpha-3 isoform X1 [K01539; EC 7.2.2.13]
- ATP1B1 (100033968): sodium/potassium-transporting ATPase subunit beta-1 [K01540]
- ATP1B4 (100055231): protein ATP1B4 isoform X1 [K01540]
- ATP1B3 (100062895): sodium/potassium-transporting ATPase subunit beta-3 [K01540]
- ATP1B2 (100073014): sodium/potassium-transporting ATPase subunit beta-2 isoform X1 [K01540]
- DIO1 (100050359): type I iodothyronine deiodinase [K01562; EC 1.21.99.4]
- CTNNB1 (100055241): catenin beta-1 [K02105]
- BAD (100055447): bcl2-associated agonist of cell death [K02158]
- NOTCH1 (100068764): neurogenic locus notch homolog protein 1 [K02599]
- PIK3R1 (100050227): phosphatidylinositol 3-kinase regulatory subunit alpha isoform X3 [K02649]
- PIK3R3 (100052122): phosphatidylinositol 3-kinase regulatory subunit gamma isoform X1 [K02649]
- PIK3R2 (100146348): phosphatidylinositol 3-kinase regulatory subunit beta [K02649]
- PRKCA (100063318): protein kinase C alpha type isoform X1 [K02677; EC 2.7.11.13]
- HRAS (100055481): GTPase HRas isoform X1 [K02833]
- GSK3B (100061033): glycogen synthase kinase-3 beta isoform X6 [K03083; EC 2.7.11.26]
- PRKACB (100052828): cAMP-dependent protein kinase catalytic subunit beta isoform X1 [K04345; EC 2.7.11.11]
- PRKACA (100064302): cAMP-dependent protein kinase catalytic subunit alpha isoform X3 [K04345; EC 2.7.11.11]
- RAF1 (100051110): RAF proto-oncogene serine/threonine-protein kinase isoform X1 [K04366; EC 2.7.11.1]
- MAP2K1 (100065996): dual specificity mitogen-activated protein kinase kinase 1 isoform X2 [K04368; EC 2.7.12.2]
- MAP2K2 (100063190): dual specificity mitogen-activated protein kinase kinase 2 [K04369; EC 2.7.12.2]
- MAPK1 (100057701): mitogen-activated protein kinase 1 isoform X2 [K04371; EC 2.7.11.24]
- MAPK3 (100066173): mitogen-activated protein kinase 3 [K04371; EC 2.7.11.24]
- MYC (100068097): myc proto-oncogene protein [K04377]
- CASP9 (100054331): caspase-9 [K04399; EC 3.4.22.62]
- TP53 (100062044): cellular tumor antigen p53 [K04451]
- AKT3 (100054961): RAC-gamma serine/threonine-protein kinase isoform X1 [K04456; EC 2.7.11.1]
- AKT1 (100061130): RAC-alpha serine/threonine-protein kinase isoform X1 [K04456; EC 2.7.11.1]
- AKT2 (100064671): RAC-beta serine/threonine-protein kinase [K04456; EC 2.7.11.1]
- EP300 (100055626): histone acetyltransferase p300 isoform X2 [K04498; EC 2.3.1.48]
- CREBBP (100069613): CREB-binding protein isoform X1 [K04498; EC 2.3.1.48]
- CCND1 (102149114): G1/S-specific cyclin-D1 [K04503]
- NCOR1 (100063285): nuclear receptor corepressor 1 isoform X1 [K04650]
- BMP4 (100034048): bone morphogenetic protein 4 precursor [K04662]
- THRA (100054511): thyroid hormone receptor alpha [K05547]
- ACTB (100033878): actin, cytoplasmic 1 [K05692]
- ACTG1 (100050139): actin, cytoplasmic 2 [K05692]
- SRC (100069870): proto-oncogene tyrosine-protein kinase Src isoform X1 [K05704; EC 2.7.10.2]
- SLC9A1 (100070959): sodium/hydrogen exchanger 1 [K05742]
- PLN (100630668): cardiac phospholamban [K05852]
- ATP2A1 (100064403): sarcoplasmic/endoplasmic reticulum calcium ATPase 1 isoform X2 [K05853; EC 7.2.2.10]
- ATP2A3 (100072684): sarcoplasmic/endoplasmic reticulum calcium ATPase 3 isoform X4 [K05853; EC 7.2.2.10]
- ATP2A2 (791242): sarcoplasmic/endoplasmic reticulum calcium ATPase 2 [K05853; EC 7.2.2.10]
- PLCD1 (100054233): 1-phosphatidylinositol 4,5-bisphosphate phosphodiesterase delta-1 isoform X1 [K05857; EC 3.1.4.11]
- PLCD4 (100058665): 1-phosphatidylinositol 4,5-bisphosphate phosphodiesterase delta-4 isoform X1 [K05857; EC 3.1.4.11]
- PLCD3 (100064142): 1-phosphatidylinositol 4,5-bisphosphate phosphodiesterase delta-3 isoform X1 [K05857; EC 3.1.4.11]
- PLCB4 (100051485): 1-phosphatidylinositol 4,5-bisphosphate phosphodiesterase beta-4 isoform X1 [K05858; EC 3.1.4.11]
- PLCB1 (100051558): 1-phosphatidylinositol 4,5-bisphosphate phosphodiesterase beta-1 isoform X1 [K05858; EC 3.1.4.11]
- PLCB3 (100055407): 1-phosphatidylinositol 4,5-bisphosphate phosphodiesterase beta-3 [K05858; EC 3.1.4.11]
- PLCB2 (100057315): 1-phosphatidylinositol 4,5-bisphosphate phosphodiesterase beta-2 isoform X1 [K05858; EC 3.1.4.11]
- PLCG2 (100055670): 1-phosphatidylinositol 4,5-bisphosphate phosphodiesterase gamma-2 isoform X2 [K05859; EC 3.1.4.11]
- PLCE1 (100061676): 1-phosphatidylinositol 4,5-bisphosphate phosphodiesterase epsilon-1 isoform X3 [K05860; EC 3.1.4.11]
- PLCZ1 (100067798): 1-phosphatidylinositol 4,5-bisphosphate phosphodiesterase zeta-1 isoform X1 [K05861; EC 3.1.4.11]
- 111767502: 1-phosphatidylinositol 4,5-bisphosphate phosphodiesterase zeta-1-like isoform X1 [K05861; EC 3.1.4.11]
- KAT2A (100053057): histone acetyltransferase KAT2A isoform X2 [K06062; EC 2.3.1.48]
- KAT2B (100061976): histone acetyltransferase KAT2B isoform X3 [K06062; EC 2.3.1.48]
- HDAC1 (100070281): histone deacetylase 1 [K06067; EC 3.5.1.98]
- HDAC2 (100072578): histone deacetylase 2 [K06067; EC 3.5.1.98]
- PDPK1 (100630736): 3-phosphoinositide-dependent protein kinase 1 isoform X1 [K06276; EC 2.7.11.1]
- ITGAV (100068706): integrin alpha-V isoform X1 [K06487]
- ITGB3 (100009709): integrin beta-3 precursor [K06493]
- MDM2 (100052084): E3 ubiquitin-protein ligase Mdm2 isoform X1 [K06643; EC 2.3.2.27]
- FOXO1 (100050481): forkhead box protein O1 [K07201]
- MTOR (100051341): serine/threonine-protein kinase mTOR isoform X3 [K07203; EC 2.7.11.1]
- TSC2 (100065679): tuberin isoform X2 [K07207]
- RHEB (100064440): GTP-binding protein Rheb [K07208]
- SLC2A1 (100034080): solute carrier family 2, facilitated glucose transporter member 1 [K07299]
- DIO3 (100146344): thyroxine 5-deiodinase [K07754; EC 1.21.99.3]
- 100051785: LOW QUALITY PROTEIN: GTPase KRas-like [K07827]
- KRAS (100064473): GTPase KRas isoform X1 [K07827]
- NRAS (100059469): GTPase NRas [K07828]
- SLC16A10 (100072381): monocarboxylate transporter 10 isoform X2 [K08187]
- SLC16A2 (100059100): monocarboxylate transporter 8 isoform X1 [K08231]
- HIF1A (100061166): hypoxia-inducible factor 1-alpha [K08268]
- THRB (100051615): thyroid hormone receptor beta isoform X2 [K08362]
- RXRA (100069096): retinoic acid receptor RXR-alpha isoform X1 [K08524]
- RXRB (100061303): retinoic acid receptor RXR-beta isoform X3 [K08525]
- RXRG (100060371): retinoic acid receptor RXR-gamma isoform X1 [K08526]
- ESR1 (791249): estrogen receptor [K08550]
- SLCO1C1 (100068120): solute carrier organic anion transporter family member 1C1 isoform X2 [K08747]
- NCOA1 (100056042): nuclear receptor coactivator 1 isoform X1 [K09101; EC 2.3.1.48]
- GATA4 (100065126): transcription factor GATA-4 isoform X4 [K09183]
- STAT1 (100069633): signal transducer and activator of transcription 1-alpha/beta [K11220]
- NCOA2 (100051656): nuclear receptor coactivator 2 isoform X1 [K11255]
- NCOA3 (100071296): nuclear receptor coactivator 3 isoform X1 [K11256; EC 2.3.1.48]
- HDAC3 (100061405): histone deacetylase 3 [K11404; EC 3.5.1.98]
- SIN3A (100051174): paired amphipathic helix protein Sin3a [K11644]
- MED17 (100058462): mediator of RNA polymerase II transcription subunit 17 isoform X1 [K15133]
- MED30 (100056938): mediator of RNA polymerase II transcription subunit 30 [K15143]
- MED1 (100054967): mediator of RNA polymerase II transcription subunit 1 isoform X1 [K15144]
- MED4 (100050354): mediator of RNA polymerase II transcription subunit 4 isoform X1 [K15146]
- MED14 (100050409): mediator of RNA polymerase II transcription subunit 14 isoform X1 [K15156]
- MED16 (100147642): mediator of RNA polymerase II transcription subunit 16 isoform X1 [K15159]
- MED12L (100056881): mediator of RNA polymerase II transcription subunit 12-like protein isoform X1 [K15162]
- MED12 (100056909): mediator of RNA polymerase II transcription subunit 12 isoform X1 [K15162]
- MED13L (100055637): mediator of RNA polymerase II transcription subunit 13-like isoform X1 [K15164]
- MED13 (100071145): mediator of RNA polymerase II transcription subunit 13 [K15164]
- MED24 (100054553): mediator of RNA polymerase II transcription subunit 24 isoform X2 [K15167]
- MED27 (100069513): mediator of RNA polymerase II transcription subunit 27 isoform X1 [K15170]
- MYH6 (111767446): myosin heavy chain 6/7 [K17751]
- MYH7 (791234): myosin heavy chain 6/7 [K17751]
- RCAN1 (100062432): calcipressin-1 isoform X2 [K17901]
- TBC1D4 (100051815): TBC1 domain family member 4 isoform X1 [K17902]
- RCAN2 (100055752): calcipressin-2 [K17903]
- DIO2 (100052547): type II iodothyronine deiodinase [K17904; EC 1.21.99.4]
- PFKFB2 (100051146): 6-phosphofructo-2-kinase/fructose-2, 6-bisphosphatase 2 isoform X1 [K19029; EC 2.7.1.105, 3.1.3.46]
- PRKCB (100069215): protein kinase C beta type isoform X1 [K19662; EC 2.7.11.13]
- PRKCG (100062549): protein kinase C gamma type [K19663; EC 2.7.11.13]
- NOTCH2 (100067078): neurogenic locus notch homolog protein 2 [K20994]
- NOTCH3 (100146771): neurogenic locus notch homolog protein 3 [K20995]
- NOTCH4 (100059541): neurogenic locus notch homolog protein 4 isoform X1 [K20996]

The pathway described above: Thyroid hormone signaling pathway - Equus caballus (horse)
KEGG pathway ecb04919
Class: Organismal Systems > Endocrine system

The thyroid hormones (THs) are important regulators of growth, development and metabolism. The action of TH is mainly mediated by T3 (3,5,3'-triiodo-L-thyronine). Thyroid hormones, L-thyroxine (T4) and T3 enter the cell through transporter proteins. Although the major form of TH in the blood is T4, it is converted to the more active hormone T3 within cells. T3 binds to nuclear thyroid hormone receptors (TRs), which functions as a ligand-dependent transcription factor and controls the expression of target genes (genomic action). Nongenomic mechanisms of action is initiated at the integrin receptor. The plasma membrane alpha(v)beta(3)-integrin has distinct binding sites for T3 and T4. One binding site binds only T3 and activates the phosphatidylinositol 3-kinase (PI3K) pathway. The other binding site binds both T3 and T4 and activates the ERK1/2 MAP kinase pathway.
